One subsystem of Gut microbiome atlas model msp_0162, a genome-scale metabolic model of unclassified Blautia (metagenomic species pangenome msp_0162): 11 reactions.
The model file names no subsystems; reactions are grouped by the subsystem or pathway that their identifiers have in BiGG, VMH, KEGG or MetaCyc, so a group may be only a fragment of its pathway.

1. 1-(5-Phospho-D-ribosyl)-ATP:pyrophosphate phosphoribosyl-transferase, EC 2.4.2.17
   ATP + PRPP => PPi + Phosphoribosyl-ATP  (cytosol)

2. Phosphoribosyl-ATP pyrophosphohydrolase, EC 3.6.1.31
   H2O + Phosphoribosyl-ATP => PPi + Phosphoribosyl-AMP  (cytosol)

3. 1-(5-phospho-D-ribosyl)-AMP 1,6-hydrolase, EC 3.5.4.19
   H2O + Phosphoribosyl-AMP <=> phosphoribosylformiminoaicar-phosphate  (cytosol)

4. N-(5'-Phospho-D-ribosylformimino)-5-amino-1-, EC 5.3.1.16
   phosphoribosylformiminoaicar-phosphate <=> phosphoribulosylformimino-AICAR-phosphate  (cytosol)

5. Imidazole-glycerol-3-phosphate synthase, EC 2.4.2.-, 4.1.3.-, 4.3.2.10
   L-Glutamine + phosphoribulosylformimino-AICAR-phosphate => L-Glutamate + H+ + D-erythro-imidazol-glycerol-phosphate + AICAR  (cytosol)

6. 5-Amino-2-oxopentanoate:2-oxoglutarate aminotransferase, EC 2.6.1.9
   2-Oxoglutarate + L-histidinol-phosphate <=> L-Glutamate + imidazole acetol-phosphate  (cytosol)

7. D-erythro-1-(Imidazol-4-yl)glycerol 3-phosphate hydro-lyase, EC 4.2.1.19
   D-erythro-imidazol-glycerol-phosphate => H2O + imidazole acetol-phosphate  (cytosol)

8. L-Histidine:beta-alanine ligase (AMP-forming), EC 6.3.2.11
   ATP + beta-Alanine + L-Histidine => PPi + AMP + Carnosine  (cytosol)

9. L-Histidinol-phosphate phosphohydrolase, EC 3.1.3.15
   H2O + L-histidinol-phosphate => Phosphate + H+ + L-Histidinol  (cytosol)

10. N(pai)-Methyl-L-histidine:beta-alanine ligase (AMP-forming), EC 3.4.13.20, 6.3.2.11
   ATP + beta-Alanine + 1-Methylhistidine => PPi + AMP + Anserine  (cytosol)

11. Imidazole acetaldehyde:NAD+ oxidoreductase, EC 1.2.1.3
   H2O + NAD + Imidazole acetaldehyde => NADH + 2 H+ + 4-Imidazoleacetate  (cytosol)

Subsystem: Histidine metabolism